AGORA2 Streptococcus parasanguinis ERR2221190: Cell wall biosynthesis
Organism: Streptococcus parasanguinis ERR2221190
47 reactions and 21 genes.

reaction | equation | compartment | EC | gene rule | PMID
CDP-glycerol polyglycerophosphate glycerophosphotransferase | N-Acetyl-beta-D-mannosaminyl-1,4-N-acetyl-D- glucosaminyldiphosphoundecaprenol + 45 CDPglycerol <-> 45 CMP + 45 H+ + Prenol-45n teichoic acid | cytosol | - | - | -
D-alanine-polyphosphoribitol ligase | 45 D-alanine + 45 ATP + Prenol-45n teichoic acid -> 45 AMP + 45 H2O + 45 Diphosphate + Prenol-45n teichoic acid-alanine substituted | cytosol | - | ERR2221190.contigs.RAST.CDS.386 and ERR2221190.contigs.RAST.CDS.383 and ERR2221190.contigs.RAST.CDS.385 and ERR2221190.contigs.RAST.CDS.384 | -
Teichoic acid D-alanine substituted export | Peptidoglycan polymer (n-1 subunits) + Prenol-45n teichoic acid-alanine substituted <-> glycerol teichoic acid (n=45), linked, D-ala substituted + Undecaprenyl phosphate | cytosol | - | - | -
UDP-N-acetylglucosamine:undecaprenylphosphate N-acetylglucosamine -1-phosphate transferase | UDP-N-acetyl-alpha-D-glucosamine(2-) + Undecaprenyl phosphate -> UMP + Undecaprenyl diphospho N-acetyl-glucosamine | cytosol | 2.7.8.33 | ERR2221190.contigs.RAST.CDS.202 | -
Minor teichoic acid synthesis (n=30) | H2O + 30 UDP-N-acetyl-D-galactosamine(2-) + 30 UDPglucose <-> minor teichoic acid (acetylgalactosamine glucose phosphate, n=30) + 30 UDP + 30 UMP | cytosol | - | - | -
phospho-N-acetylmuramoyl-pentapeptide-transferase (gamma-glutamate) | UDP-N-acetylmuramoyl-L-alanyl-gamma-D-glutamyl-L-lysyl-D-alanyl-D-alanine + Undecaprenyl phosphate -> Undecaprenyl-diphospho-N-acetylmuramoyl-L-alanyl-gamma-D-glutamyl-L-lysyl-D-alanyl-D-alanine + UMP | cytosol | 2.7.8.13 | ERR2221190.contigs.RAST.CDS.104 | -
UDP-N-acetylglucosamine-N-acetylmuramyl-(pentapeptide)pyrophosphoryl-undecaprenol N-acetylglucosamine transferase | Undecaprenyl-diphospho-N-acetylmuramoyl-L-alanyl-gamma-D-glutamyl-L-lysyl-D-alanyl-D-alanine + UDP-N-acetyl-alpha-D-glucosamine(2-) -> H+ + Undecaprenyl-diphospho-N-acetylmuramoyl-(N-acetylglucosamine)-L-alanyl-gamma-D-glutamyl-L-lysyl-D-alanyl-D-alanine + UDP | cytosol | 2.4.1.227 | ERR2221190.contigs.RAST.CDS.669 | -
glutamine synthetase (uaaGgla) | ATP + Ammonium + Undecaprenyl-diphospho-N-acetylmuramoyl-(N-acetylglucosamine)-L-alanyl-gamma-D-glutamyl-L-lysyl-D-alanyl-D-alanine -> ADP + H+ + phosphate + Undecaprenyl-diphospho-N-acetylmuramoyl-(N-acetylglucosamine)-L-alanyl-D-isoglutaminyl-L-lysyl-D-alanyl-D-alanine | cytosol | 6.3.1.2 | ERR2221190.contigs.RAST.CDS.27 | -
phospho-N-acetylmuramoyl-pentapeptide-transferase (meso-2,6-diaminopimelate) | Undecaprenyl phosphate + UDP-N-acetylmuramoyl-L-alanyl-D-glutamyl-meso-2,6-diaminopimeloyl-D-alanyl-D-alanine -> Undecaprenyl-diphospho-N-acetylmuramoyl-L-alanyl-D-glutamyl-meso-2,6-diaminopimeloyl-D-alanyl-D-alanine + UMP | cytosol | 2.7.8.13 | ERR2221190.contigs.RAST.CDS.104 | -
UDP-N-acetylglucosamine-N-acetylmuramyl-(pentapeptide)pyrophosphoryl-undecaprenol N-acetylglucosamine transferase | UDP-N-acetyl-alpha-D-glucosamine(2-) + Undecaprenyl-diphospho-N-acetylmuramoyl-L-alanyl-D-glutamyl-meso-2,6-diaminopimeloyl-D-alanyl-D-alanine -> H+ + Undecaprenyl-diphospho-N-acetylmuramoyl-(N-acetylglucosamine)-L-ala-D-glu-meso-2,6-diaminopimeloyl-D-ala-D-ala + UDP | cytosol | 2.4.1.227 | ERR2221190.contigs.RAST.CDS.669 | -
glutamine synthetase (uaagmda) | ATP + Ammonium + Undecaprenyl-diphospho-N-acetylmuramoyl-(N-acetylglucosamine)-L-ala-D-glu-meso-2,6-diaminopimeloyl-D-ala-D-ala -> ADP + H+ + phosphate + Undecaprenyl-diphospho-N-acetylmuramoyl-(N-acetylglucosamine)-L-alanyl-D-glutaminyl-meso-2,6-diaminopimeloyl-D-alanyl-D-alanine | cytosol | 6.3.1.2 | ERR2221190.contigs.RAST.CDS.27 | -
Peptidoglycan subunit synthesis | Peptidoglycan polymer (n-1 subunits) + H+ + Undecaprenyl-diphospho-N-acetylmuramoyl-(N-acetylglucosamine)-L-ala-D-glu-meso-2,6-diaminopimeloyl-D-ala-D-ala -> Peptidoglycan polymer (n subunits) + CO2 + Undecaprenyl diphosphate | cytosol | - | ERR2221190.contigs.RAST.CDS.925 or ERR2221190.contigs.RAST.CDS.39 or ERR2221190.contigs.RAST.CDS.94 | -
undecaprenyl-diphosphatase | H2O + Undecaprenyl diphosphate -> H+ + phosphate + Undecaprenyl phosphate | cytosol | 3.6.1.27 | ERR2221190.contigs.RAST.CDS.204 | -
Teichoic acid glucose substituted export | Peptidoglycan polymer (n-1 subunits) + Prenol-45n teichoic acid-glucose substituted <-> glycerol teichoic acid (n=45), linked, glucose substituted + Undecaprenyl phosphate | cytosol | - | - | -
Teichoic acid unsubstituted export | Peptidoglycan polymer (n-1 subunits) + Prenol-45n teichoic acid <-> glycerol teichoic acid (n=45), linked, unsubstituted + Undecaprenyl phosphate | cytosol | - | - | -
Polyglycerol-phosphate alpha-glucosyltransferase | Prenol-45n teichoic acid + 45 UDPglucose <-> 45 H+ + Prenol-45n teichoic acid-glucose substituted + 45 UDP | cytosol | - | - | -
glucosamine-1-phosphate N-acetyltransferase | Acetyl-CoA + D-Glucosamine 1-phosphate -> N-Acetyl-D-glucosamine 1-phosphate + CoA + H+ | cytosol | 2.3.1.157 | ERR2221190.contigs.RAST.CDS.1790 and ERR2221190.contigs.RAST.CDS.1790 | -
glutamine synthetase (uaaAgld) | ATP + Ammonium + Undecaprenyl-diphospho-N-acetylmuramoyl-(N-acetylglucosamine)-L-alanyl-D-glutamyl-L-lysyl-D-alanyl-D-alanine -> ADP + H+ + phosphate + Undecaprenyl-diphospho-N-acetylmuramoyl-(N-acetylglucosamine)-L-alanyl-D-glutaminyl-L-lysyl-D-alanyl-D-alanine | cytosol | 6.3.1.2 | ERR2221190.contigs.RAST.CDS.27 | -
Hexadecanoyl(palmitoyl)-glycerol-3-phosphate O-acyltransferase | Glycerol 3-phosphate + fa6coa,Iso-C16:0 CoA Isohexadecanoyl-CoA <-> 1-hexadecanoyl-sn-glycerol 3-phosphate + CoA | cytosol | - | ERR2221190.contigs.RAST.CDS.963 and ERR2221190.contigs.RAST.CDS.984 | -
phosphoglucosamine mutase | D-Glucosamine 1-phosphate <-> D-Glucosamine 6-phosphate | cytosol | 5.4.2.10 | ERR2221190.contigs.RAST.CDS.1879 | -
Stearoyl-glycerol-3-phosphate O-acyltransferase | Glycerol 3-phosphate + Stearoyl-CoA (n-C18:0CoA) -> 1-octadecanoyl-sn-glycerol 3-phosphate + CoA | cytosol | - | ERR2221190.contigs.RAST.CDS.984 and ERR2221190.contigs.RAST.CDS.963 | -
Tetradecanoyl-CoA(myristoyl)-glycerol-3-phosphate O-acyltransferase | Glycerol 3-phosphate + Tetradecanoyl-CoA (n-C14:0CoA) <-> 1-tetradecanoyl-sn-glycerol 3-phosphate + CoA | cytosol | - | ERR2221190.contigs.RAST.CDS.963 and ERR2221190.contigs.RAST.CDS.984 | -
DTDP-4-Dehydrorhamnose 3, 5-Epimerase | dTDP-4-dehydro-6-deoxy-alpha-D-glucose(2-) -> dTDP-4-dehydro-6-deoxy-L-mannose(2-) | cytosol | 5.1.3.13 | ERR2221190.contigs.RAST.CDS.628 | -
Myristoyl-lipoteichoic acid synthesis n=24 unlinked D-alanine substituted | 24 D-alanine + 24 ATP + Myristoyllipoteichoic acid (n=24), linked, unsubstituted -> 24 AMP + 24 H2O + Myristoyllipoteichoic acid (n=24), linked, D-alanine substituted + 24 Diphosphate | cytosol | - | ERR2221190.contigs.RAST.CDS.383 | -
Palmitoyl-lipoteichoic acid synthesis n=24 unlinked D-alanine substituted | 24 D-alanine + 24 ATP + Palmitoyllipoteichoic acid (n=24), linked, unsubstituted -> 24 AMP + 24 H2O + Palmitoyllipoteichoic acid (n=24), linked, D-alanine substituted + 24 Diphosphate | cytosol | - | ERR2221190.contigs.RAST.CDS.383 | -
Stearoyl-lipoteichoic acid synthesis n=24 unlinked D-alanine substituted | 24 D-alanine + 24 ATP + Stearoyllipoteichoic acid (n=24), linked, unsubstituted -> 24 AMP + 24 H2O + 24 Diphosphate + Stearoyllipoteichoic acid (n=24), linked, D-alanine substituted | cytosol | - | ERR2221190.contigs.RAST.CDS.383 | -
Anteisopentadecanoyl-lipoteichoic acid synthesis n=24 unlinked D-alanine substituted | Anteisopentadecanoyllipoteichoic acid (n=24), linked, unsubstituted + 24 D-alanine + 24 ATP -> Anteisopentadecanoyllipoteichoic acid (n=24), linked, D-alanine substituted + 24 AMP + 24 H2O + 24 Diphosphate | cytosol | - | ERR2221190.contigs.RAST.CDS.383 | -
Anteisoheptadecanoyl-lipoteichoic acid synthesis n=24 unlinked D-alanine substituted | Anteisoheptadecanoyllipoteichoic acid (n=24), linked, unsubstituted + 24 D-alanine + 24 ATP -> Anteisoheptadecanoyllipoteichoic acid (n=24), linked, D-alanine substituted + 24 AMP + 24 H2O + 24 Diphosphate | cytosol | - | ERR2221190.contigs.RAST.CDS.383 | -
Isotetradecanoyl-lipoteichoic acid synthesis n=24 unlinked D-alanine substituted | 24 D-alanine + 24 ATP + Isotetradecanoyllipoteichoic acid (n=24), linked, unsubstituted -> 24 AMP + 24 H2O + Isotetradecanoyllipoteichoic acid (n=24), linked, D-alanine substituted + 24 Diphosphate | cytosol | - | ERR2221190.contigs.RAST.CDS.383 | -
Isopentadecanoyl-lipoteichoic acid synthesis n=24 unlinked D-alanine substituted | 24 D-alanine + 24 ATP + Isopentadecanoyllipoteichoic acid (n=24), linked, unsubstituted -> 24 AMP + 24 H2O + Isopentadecanoyllipoteichoic acid (n=24), linked, D-alanine substituted + 24 Diphosphate | cytosol | - | ERR2221190.contigs.RAST.CDS.383 | -
Isohexadecanoyl-lipoteichoic acid synthesis n=24 unlinked D-alanine substituted | 24 D-alanine + 24 ATP + Isohexadecanoyllipoteichoic acid (n=24), linked, unsubstituted -> 24 AMP + 24 H2O + Isohexadecanoyllipoteichoic acid (n=24), linked, D-alanine substituted + 24 Diphosphate | cytosol | - | ERR2221190.contigs.RAST.CDS.383 | -
Isoheptadecanoyl-lipoteichoic acid synthesis n=24 unlinked D-alanine substituted | 24 D-alanine + 24 ATP + Isoheptadecanoyllipoteichoic acid (n=24), linked, unsubstituted -> 24 AMP + 24 H2O + Isoheptadecanoyllipoteichoic acid (n=24), linked, D-alanine substituted + 24 Diphosphate | cytosol | - | ERR2221190.contigs.RAST.CDS.383 | -
myristoyl-lipoteichoic acid synthesis (n=24), linked, N-acetylglucosamine substituted | Myristoyllipoteichoic acid (n=24), linked, unsubstituted + 24 UDP-N-acetyl-alpha-D-glucosamine(2-) <-> 24 H+ + Myristoyllipoteichoic acid (n=24), linked, N-acetyl-D-glucosamine + 24 UDP | cytosol | 2.7.8.- | ERR2221190.contigs.RAST.CDS.202 | -
palmitoyl-lipoteichoic acid synthesis (n=24), linked, N-acetylglucosamine substituted | Palmitoyllipoteichoic acid (n=24), linked, unsubstituted + 24 UDP-N-acetyl-alpha-D-glucosamine(2-) <-> 24 H+ + Palmitoyllipoteichoic acid (n=24), linked, N-acetyl-D-glucosamine + 24 UDP | cytosol | 2.7.8.- | ERR2221190.contigs.RAST.CDS.202 | -
stearoyl-lipoteichoic acid synthesis (n=24), linked, N-acetylglucosamine substituted | Stearoyllipoteichoic acid (n=24), linked, unsubstituted + 24 UDP-N-acetyl-alpha-D-glucosamine(2-) <-> 24 H+ + Stearoyllipoteichoic acid (n=24), linked, N-acetyl-D-glucosamine + 24 UDP | cytosol | 2.7.8.- | ERR2221190.contigs.RAST.CDS.202 | -
anteisopentadecanoyl-lipoteichoic acid synthesis (n=24), linked, N-acetylglucosamine substituted | Anteisopentadecanoyllipoteichoic acid (n=24), linked, unsubstituted + 24 UDP-N-acetyl-alpha-D-glucosamine(2-) <-> Anteisopentadecanoyllipoteichoic acid (n=24), linked, N-acetyl-D-glucosamine + 24 H+ + 24 UDP | cytosol | 2.7.8.- | ERR2221190.contigs.RAST.CDS.202 | -
anteisoheptadecanoyl-lipoteichoic acid synthesis (n=24), linked, N-acetylglucosamine substituted | Anteisoheptadecanoyllipoteichoic acid (n=24), linked, unsubstituted + 24 UDP-N-acetyl-alpha-D-glucosamine(2-) <-> Anteisoheptadecanoyllipoteichoic acid (n=24), linked, N-acetyl-D-glucosamine + 24 H+ + 24 UDP | cytosol | 2.7.8.- | ERR2221190.contigs.RAST.CDS.202 | -
isotetradecanoyl-lipoteichoic acid synthesis (n=24), linked, N-acetylglucosamine substituted | Isotetradecanoyllipoteichoic acid (n=24), linked, unsubstituted + 24 UDP-N-acetyl-alpha-D-glucosamine(2-) <-> 24 H+ + Isotetradecanoyllipoteichoic acid (n=24), linked, N-acetyl-D-glucosamine + 24 UDP | cytosol | 2.7.8.- | ERR2221190.contigs.RAST.CDS.202 | -
isopentadecanoyl-lipoteichoic acid synthesis (n=24), linked, N-acetylglucosamine substituted | Isopentadecanoyllipoteichoic acid (n=24), linked, unsubstituted + 24 UDP-N-acetyl-alpha-D-glucosamine(2-) <-> 24 H+ + Isopentadecanoyllipoteichoic acid (n=24), linked, N-acetyl-D-glucosamine + 24 UDP | cytosol | 2.7.8.- | ERR2221190.contigs.RAST.CDS.202 | -
isohexadecanoyl-lipoteichoic acid synthesis (n=24), linked, N-acetylglucosamine substituted | Isohexadecanoyllipoteichoic acid (n=24), linked, unsubstituted + 24 UDP-N-acetyl-alpha-D-glucosamine(2-) <-> 24 H+ + Isohexadecanoyllipoteichoic acid (n=24), linked, N-acetyl-D-glucosamine + 24 UDP | cytosol | 2.7.8.- | ERR2221190.contigs.RAST.CDS.202 | -
isoheptadecanoyl-lipoteichoic acid synthesis (n=24), linked, N-acetylglucosamine substituted | Isoheptadecanoyllipoteichoic acid (n=24), linked, unsubstituted + 24 UDP-N-acetyl-alpha-D-glucosamine(2-) <-> 24 H+ + Isoheptadecanoyllipoteichoic acid (n=24), linked, N-acetyl-D-glucosamine + 24 UDP | cytosol | 2.7.8.- | ERR2221190.contigs.RAST.CDS.202 | -
UDP-N-acetylenolpyruvoylglucosamine reductase | H+ + NADPH + UDP-N-acetyl-3-O-(1-carboxyvinyl)-D-glucosamine -> NADP+ + UDP-N-acetylmuramate | cytosol | 1.1.1.158 | ERR2221190.contigs.RAST.CDS.290 | -
UDP-N-acetylmuramoyl-L-alanine synthetase | L-alanine + ATP + UDP-N-acetylmuramate -> ADP + H+ + phosphate + UDP-N-acetylmuramoyl-L-alanine | cytosol | 6.3.2.8 | ERR2221190.contigs.RAST.CDS.1098 | -
UDP-N-acetylmuramoyl-L-alanyl-D-glutamate synthetase | ATP + D-Glutamate + UDP-N-acetylmuramoyl-L-alanine -> ADP + H+ + phosphate + UDP-N-acetylmuramoyl-L-alanyl-D-glutamate | cytosol | 6.3.2.9 | ERR2221190.contigs.RAST.CDS.670 | -
UDP-N-acetylmuramoyl-L-alanyl-D-glutamyl-meso-2,6-diaminopimelate synthetase | meso-2,6-Diaminoheptanedioate + ATP + UDP-N-acetylmuramoyl-L-alanyl-D-glutamate -> ADP + H+ + phosphate + UDP-N-acetylmuramoyl-L-alanyl-D-gamma-glutamyl-meso-2,6-diaminopimelate | cytosol | 6.3.2.13 | - | -
UDP-N-acetylmuramoyl-L-alanyl-D-glutamyl-meso-2,6-diaminopimeloyl-D-alanyl-D-alanine synthetase | D-Alanyl-D-alanine + ATP + UDP-N-acetylmuramoyl-L-alanyl-D-gamma-glutamyl-meso-2,6-diaminopimelate -> ADP + H+ + phosphate + UDP-N-acetylmuramoyl-L-alanyl-D-glutamyl-meso-2,6-diaminopimeloyl-D-alanyl-D-alanine | cytosol | 6.3.2.15 | - | -
Undecaprenyl diphosphate synthase | Farnesyl diphosphate + 8 Isopentenyl diphosphate -> 8 Diphosphate + Undecaprenyl diphosphate | cytosol | 2.5.1.31 | ERR2221190.contigs.RAST.CDS.1271 | -